MapMan bin: Cell wall organisation > pectin > modification and degradation > polygalacturonase activities > polygalacturonase (QRT3)
Species: Trochodendron aralioides
Database: MapMan bin assignment (PLAZA 5.0)
Identifier: 21.3.5.1.2
Parent bin: Cell wall organisation > pectin > modification and degradation > polygalacturonase activities

Genes assigned to this bin (6):
TAR383G0649, TAR629G1068, TAR627G1109, TAR627G0086, TAR624G1395, TAR383G0788
